A KEGG organism pathway
Organism: Sorex fumeus (smoky shrew) (Eukaryotes > Animals > Mammals > Eulipotyphla)
Genes are placed on KEGG's reference pathway by orthology. The organism may not use every step.

Interactions and regulation (reference wiring, genes placed by orthology)
- CRB1/CRB2 binds CRB1/CRB2.
- CDH1 binds CDH1.
- PARD3 binds PARD6B/PARD6G/PARD6A.
- PARD6B/PARD6G/PARD6A binds PRKCI/130036496 [PRKCZ].
- PATJ binds PALS1.
- PALS1 binds AMOT.
- AMOT binds YAP1/WWTR1.
- LIMD1/AJUBA/WTIP inhibits SAV1 and LATS1/LATS2.
- LATS1/LATS2 inhibits YAP1/WWTR1 by phosphorylation.
- The complex of LLGL1/LLGL2 + SCRIB + DLG1 group (DLG1, DLG2, DLG3, DLG4, DLG5, 130036685 [DLG1]) indirectly inhibits YAP1/WWTR1.
- FBXW11/BTRC inhibits YAP1/WWTR1.
- CSNK1D/CSNK1E inhibits YAP1/WWTR1.
- The complex of YAP1/WWTR1 + TP73 induces expression of BBC3.
- The complex of YAP1/WWTR1 + TEAD1 group (TEAD1, TEAD4, TEAD3, TEAD2) induces expression of CCN2 and GLI2.
- TGFB1/TGFB2/TGFB3 activates TGFBR1/TGFBR2.
- TGFBR1/TGFBR2 activates SMAD2/SMAD3 by phosphorylation.
- SMAD2/SMAD3 activates BMPR1A/BMPR1B/BMPR2 and SMAD1 by phosphorylation.
- SMAD2/SMAD3 binds SMAD4.
- BMPR1A/BMPR1B/BMPR2 activates SMAD1 by phosphorylation.
- SMAD1 binds SMAD4.
- YAP1 inhibits TGFBR1/TGFBR2 and SMAD2/SMAD3.
- PPP2CB group (PPP2CB, PPP2CA, PPP2R1B, PPP2R1A, PPP2R2D, PPP2R2A, PPP2R2B, PPP2R2C) activates YAP1/WWTR1 by dephosphorylation.
- The complex of PPP1CC group (PPP1CC, PPP1CB, PPP1CA, 130028328 [PPP1C]) + TP53BP2 activates YAP1/WWTR1 by dephosphorylation.
- YAP1/WWTR1 induces expression of AREG, AFP, ITGB2 and FGF1.
- The complex of SMAD4 + YAP1/WWTR1 + SMAD2/SMAD3 induces expression of SERPINE1 and CCN2.
- BMP2 group (BMP2, BMP4, BMP5, BMP6, BMP7, GDF5, GDF6, GDF7, AMH) activates BMPR1A/BMPR1B/BMPR2.
- WNT1 group (WNT1, WNT2, WNT2B, WNT4, WNT5B, WNT5A, WNT6, WNT7B, WNT7A, WNT9A, WNT9B, WNT10A, WNT10B, WNT11, WNT16) activates FZD7 group (FZD7, FZD1, FZD2, FZD3, FZD4, FZD5, FZD8, FZD6, FZD9, FZD10).
- FZD7 group activates DVL2/DVL3/DVL1.
- The complex of CSNK1D/CSNK1E + DVL2/DVL3/DVL1 inhibits GSK3B.
- GSK3B inhibits the complex of CTNNB1 + APC2/APC + AXIN1/AXIN2 by phosphorylation.
- The complex of WWTR1 + YWHAZ group (YWHAZ, YWHAB, YWHAQ, YWHAE, YWHAG, YWHAH, 130040361 [YWHAB_Q_Z]) inhibits CSNK1D/CSNK1E.
- CTNNB1 activates TCF7 group (TCF7, TCF7L1, TCF7L2, LEF1).
- The complex of SMAD1 + SMAD4 + YAP1 induces expression of 130030437 [ID1] and ID2.
- The complex of TCF7 group + TEAD1 group + YAP1 induces expression of AXIN1/AXIN2, NKD1, MYC, CCND1/CCND2/CCND3, SOX2, SNAI2 and BIRC2/130024372 [BIRC2_3].
- CTNNA3/CTNNA2/CTNNA1 activates YWHAZ group.
- YWHAZ group binds YAP1/WWTR1.

Genes
- WNT2 (130027705): wingless-type MMTV integration site family, member 2 [K00182]
- WNT2B (130046225): wingless-type MMTV integration site family, member 2 [K00182]
- WNT4 (130031673): wingless-type MMTV integration site family, member 4 [K00408]
- WNT5B (130027219): wingless-type MMTV integration site family, member 5 [K00444]
- WNT5A (130037543): wingless-type MMTV integration site family, member 5 [K00444]
- WNT6 (130021030): wingless-type MMTV integration site family, member 6 [K00445]
- WNT7B (130016349): wingless-type MMTV integration site family, member 7 [K00572]
- WNT7A (130037677): wingless-type MMTV integration site family, member 7 [K00572]
- WNT9A (130021610): wingless-type MMTV integration site family, member 9 [K01064]
- WNT9B (130035094): wingless-type MMTV integration site family, member 9 [K01064]
- WNT10A (130021028): wingless-type MMTV integration site family, member 10 [K01357]
- WNT10B (130029219): wingless-type MMTV integration site family, member 10 [K01357]
- WNT11 (130025248): wingless-type MMTV integration site family, member 11 [K01384]
- WNT16 (130027672): wingless-type MMTV integration site family, member 16 [K01558]
- APC2 (130022044): adenomatosis polyposis coli protein [K02085]
- APC (130046137): adenomatosis polyposis coli protein [K02085]
- CTNNB1 (130037347): catenin beta 1 [K02105]
- AXIN1 (130042912): axin 1 [K02157]
- FZD2 (130035757): frizzled 2 [K02235]
- FZD3 (130023429): frizzled 3 [K02329]
- DVL2 (130024421): segment polarity protein dishevelled [K02353]
- DVL3 (130030159): segment polarity protein dishevelled [K02353]
- DVL1 (130036525): segment polarity protein dishevelled [K02353]
- FZD4 (130036908): frizzled 4 [K02354]
- FZD5 (130020919): frizzled 5/8 [K02375]
- FZD8 (130043093): frizzled 5/8 [K02375]
- FZD6 (130019401): frizzled 6 [K02376]
- FZD7 (130021038): frizzled 1/7 [K02432]
- FZD1 (130027530): frizzled 1/7 [K02432]
- TCF7 (130032858): transcription factor 7 [K02620]
- FZD9 (130017558): frizzled 9/10 [K02842]
- FZD10 (130024818): frizzled 9/10 [K02842]
- GSK3B (130018567): (RefSeq) glycogen synthase kinase-3 beta isoform X1 [K03083; EC 2.7.11.26]
- WNT1 (130029220): wingless-type MMTV integration site family, member 1 [K03209]
- NKD1 (130043867): naked cuticle [K03213]
- FBXW11 (130021496): F-box and WD-40 domain protein 1/11 [K03362]
- BTRC (130029500): F-box and WD-40 domain protein 1/11 [K03362]
- PPP2R1B (130016878): serine/threonine-protein phosphatase 2A regulatory subunit A [K03456]
- PPP2R1A (130043588): serine/threonine-protein phosphatase 2A regulatory subunit A [K03456]
- SERPINE1 (130017524): plasminogen activator inhibitor 1 [K03982]
- PARD3 (130039234): partitioning defective protein 3 [K04237]
- PPP2R2D (130015984): serine/threonine-protein phosphatase 2A regulatory subunit B [K04354]
- PPP2R2A (130028260): serine/threonine-protein phosphatase 2A regulatory subunit B [K04354]
- PPP2R2B (130032862): serine/threonine-protein phosphatase 2A regulatory subunit B [K04354]
- PPP2R2C (130040760): serine/threonine-protein phosphatase 2A regulatory subunit B [K04354]
- MYC (130021243): Myc proto-oncogene protein [K04377]
- PPP2CB (130026043): (RefSeq) serine/threonine-protein phosphatase 2A catalytic subunit beta isoform [K04382; EC 3.1.3.16]
- PPP2CA (130032886): (RefSeq) serine/threonine-protein phosphatase 2A catalytic subunit alpha isoform [K04382; EC 3.1.3.16]
- AXIN2 (130035256): axin 2 [K04385]
- TGFBR2 (130037641): (RefSeq) TGF-beta receptor type-2 [K04388; EC 2.7.11.30]
- TCF7L1 (130026040): transcription factor 7-like 1 [K04490]
- TCF7L2 (130029493): transcription factor 7-like 2 [K04491]
- LEF1 (130023479): lymphoid enhancer-binding factor 1 [K04492]
- SMAD2 (130045341): mothers against decapentaplegic homolog 2 [K04500]
- SMAD4 (130045257): mothers against decapentaplegic homolog 4 [K04501]
- CCND1 (130039843): G1/S-specific cyclin-D1 [K04503]
- BMP4 (130041512): bone morphogenetic protein 4 [K04662]
- BMP5 (130026150): bone morphogenetic protein 5 [K04663]
- GDF5 (130030611): growth differentiation factor 5 [K04664]
- AMH (130022056): anti-mullerian hormone [K04665]
- BMPR2 (130021097): (RefSeq) bone morphogenetic protein receptor type-2 [K04671; EC 2.7.11.30]
- BMPR1A (130038634): (RefSeq) bone morphogenetic protein receptor type-1A [K04673; EC 2.7.11.30]
- TGFBR1 (130026308): (RefSeq) TGF-beta receptor type-1 isoform X1 [K04674; EC 2.7.11.30]
- SMAD1 (130028335): mothers against decapentaplegic homolog 1 [K04676]
- 130030437: DNA-binding protein inhibitor ID-1 [K04680]
- CDH1 (130043718): cadherin 1, type 1, E-cadherin [K05689]
- CTNNA3 (130022742): catenin alpha [K05691]
- CTNNA2 (130028898): catenin alpha [K05691]
- CTNNA1 (130033144): catenin alpha [K05691]
- ACTG1 (130024947): actin beta/gamma 1 [K05692]
- ACTB (130036662): actin beta/gamma 1 [K05692]
- 130037343: actin beta/gamma 1 [K05692]
- SNAI2 (130020607): snail 2 [K05706]
- PRKCI (130020061): (RefSeq) protein kinase C iota type [K06069; EC 2.7.11.13]
- PALS1 (130041591): MAGUK p55 subfamily member 5 [K06091]
- PATJ (130031046): InaD-like protein [K06092]
- PARD6B (130016277): partitioning defective protein 6 [K06093]
- PARD6G (130039610): partitioning defective protein 6 [K06093]
- PARD6A (130044098): partitioning defective protein 6 [K06093]
- LLGL1 (130044244): (RefSeq) lethal(2) giant larvae protein homolog 1 isoform X1 [K06094]
- LLGL2 (130045285): (RefSeq) LLGL scribble cell polarity complex component 2 [K06094]
- PPP1CC (130016515): serine/threonine-protein phosphatase PP1-gamma catalytic subunit [K06269; EC 3.1.3.16]
- 130028328: serine\/threonine-protein phosphatase PP1-gamma catalytic subunit B-like [K06269; EC 3.1.3.16]
- PPP1CB (130033536): serine/threonine-protein phosphatase PP1-beta catalytic subunit [K06269; EC 3.1.3.16]
- PPP1CA (130040057): serine/threonine-protein phosphatase PP1-alpha catalytic subunit [K06269; EC 3.1.3.16]
- ITGB2 (130028632): (RefSeq) integrin beta-2 [K06464]
- YWHAE (130035583): 14-3-3 protein epsilon [K06630]
- MOB1B (130020654): MOB kinase activator 1 [K06685]
- MOB1A (130035633): MOB kinase activator 1 [K06685]
- 130039874: MOB kinase activator 1 [K06685]
- CCN2 (130034430): (RefSeq) CCN family member 2 [K06827]
- LATS1 (130034470): (RefSeq) serine\/threonine-protein kinase LATS1 isoform X1 [K08791; EC 2.7.11.1]
- LATS2 (130040909): (RefSeq) serine\/threonine-protein kinase LATS2 [K08791; EC 2.7.11.1]
- CSNK1D (130024756): (RefSeq) casein kinase I isoform X1 [K08959; EC 2.7.11.1]
- CSNK1E (130044790): (RefSeq) casein kinase I [K08960; EC 2.7.11.1]
- TEAD1 (130025082): transcriptional enhancer factor [K09448]
- TEAD4 (130027154): transcriptional enhancer factor [K09448]
- TEAD3 (130040101): transcriptional enhancer factor [K09448]
- TEAD2 (130043753): transcriptional enhancer factor [K09448]
- AREG (130020796): amphiregulin [K09782]
- RASSF1 (130037282): Ras association domain-containing protein 1 [K09850]
- RASSF6 (130020574): Ras association domain-containing protein 6 [K09854]
- BBC3 (130043791): Bcl-2-binding component 3 [K10132]
- TP73 (130036541): tumor protein p73 [K10148]
- CCND2 (130018333): G1/S-specific cyclin-D2 [K10151]
- CCND3 (130034793): G1/S-specific cyclin-D3 [K10152]
- DLG4 (130024419): (RefSeq) disks large homolog 4 isoform X1 [K11828]
- DLG2 (130025079): discs large protein 2 [K12075]
- DLG1 (130030051): disks large protein 1 [K12076]
- 130036685: disks large protein 1 [K12076]
- TGFB1 (130044165): transforming growth factor beta-1 [K13375]
- TGFB2 (130020092): transforming growth factor beta-2 [K13376]
- TGFB3 (130041460): transforming growth factor beta-3 [K13377]
- BMPR1B (130015883): (RefSeq) bone morphogenetic protein receptor type-1B isoform X1 [K13578; EC 2.7.11.30]
- BIRC2 (130024251): baculoviral IAP repeat-containing protein 2/3 [K16060]
- 130024372: baculoviral IAP repeat-containing protein 2/3 [K16060]
- AFP (130020764): alpha-fetoprotein [K16144]
- SCRIB (130033361): protein scribble [K16175]
- YWHAZ (130016345): 14-3-3 protein beta/theta/zeta [K16197]
- YWHAB (130030525): 14-3-3 protein beta/theta/zeta [K16197]
- YWHAQ (130035241): 14-3-3 protein beta/theta/zeta [K16197]
- 130040361: 14-3-3 protein beta/theta/zeta [K16197]
- YWHAG (130017511): 14-3-3 protein gamma/eta [K16198]
- YWHAH (130025707): 14-3-3 protein gamma/eta [K16198]
- BMP6 (130017744): bone morphogenetic protein 6 [K16620]
- BMP7 (130016719): bone morphogenetic protein 7 [K16621]
- CRB1 (130019924): protein crumbs [K16681]
- CRB2 (130045716): protein crumbs [K16681]
- LIMD1 (130037600): LIM domain-containing protein [K16682]
- AJUBA (130042066): LIM domain-containing protein [K16682]
- WTIP (130043864): LIM domain-containing protein [K16682]
- NF2 (130025770): merlin [K16684]
- WWC1 (130017281): protein KIBRA [K16685]
- SAV1 (130041146): scaffold protein salvador [K16686]
- YAP1 (130024315): transcriptional coactivator YAP1 [K16687]
- SOX2 (130030062): transcription factor SOX2 (SOX group B) [K16796]
- GLI2 (130019666): zinc finger protein GLI2 [K16798]
- AMOT (130034092): angiomotin [K16819]
- WWTR1 (130030343): WW domain-containing transcription regulator protein 1 [K16820]
- FRMD6 (130041480): FERM domain-containing protein 6 [K16822]
- TP53BP2 (130040419): apoptosis-stimulating of p53 protein 2 [K16823]
- ID2 (130032123): DNA-binding protein inhibitor ID2 [K17693]
- FGF1 (130033129): fibroblast growth factor 1 [K18496]
- 130036496: protein kinase C zeta type-like [K18952; EC 2.7.11.13]
- GDF6 (130020299): growth differentiation factor 6 [K20012]
- GDF7 (130035897): growth differentiation factor 7 [K20013]
- DLG3 (130038063): discs large protein 3 [K21098]
- BMP2 (130030728): bone morphogenetic protein 2 [K21283]
- SMAD3 (130035370): mothers against decapentaplegic homolog 3 [K23605]
- DLG5 (130022669): discs large protein 5 [K24050]

This pathway is Hippo signaling pathway - Sorex fumeus (smoky shrew).
KEGG pathway sfum04390
Class: Environmental Information Processing > Signal transduction
